DTTP biosynthesis in Haloechinothrix aidingensis

Class: Pyrimidine metabolism. Proteins placed by automatic annotation (unreviewed entries).

Member: thymidylate synthase (FAD) (EC 2.1.1.148). Genes: thyX (H0B56_11450, A0A837ZZY3)
  dUMP + (6R)-5,10-methylene-5,6,7,8-tetrahydrofolate + NADPH + H(+) = dTMP + (6S)-5,6,7,8-tetrahydrofolate + NADP(+) [RHEA:29043]
